RNA processing > pre-mRNA splicing > spliceosome assembly and disassembly > RNA helicase activities > RNA helicase (Prp5)
Avicennia marina, MapMan bin assignment (PLAZA 5.0)

Identifier: 16.2.7.1.2
Parent bin: RNA processing > pre-mRNA splicing > spliceosome assembly and disassembly > RNA helicase activities

Genes assigned to this bin (1):
- MSTRG.19133
